# Lipid metabolism > glycerolipid biosynthesis > cardiolipin

Organism: Lotus japonicus
Source: MapMan bin assignment (PLAZA 5.0)

Lipid metabolism > glycerolipid biosynthesis > cardiolipin > cardiolipin synthase (1):
- Lj6g0011030

Lipid metabolism > glycerolipid biosynthesis > cardiolipin > cardiolipin deacylase (2):
- Lj5g0006972
- Lj1g0021833

Identifier: 5.2.8
Parent bin: Lipid metabolism > glycerolipid biosynthesis
Child terms with annotated genes: Lipid metabolism > glycerolipid biosynthesis > cardiolipin > cardiolipin synthase (1); Lipid metabolism > glycerolipid biosynthesis > cardiolipin > cardiolipin deacylase (2)
